CTP biosynthesis via de novo pathway in Pandoraea sputorum

Class: Pyrimidine metabolism. Proteins placed by automatic annotation (unreviewed entries).

Sub-pathway: UDP from UMP (UMPK route)
Step 1 of 1: UMP kinase (EC 2.7.4.22). Genes: pyrH (SAMEA4530655_02643, A0A239SJH6)
  UMP + ATP = UDP + ADP [RHEA:24400]

Sub-pathway: CTP from UDP
Step 2 of 2: CTP synthase (glutamine hydrolyzing) (EC 6.3.4.2). Genes: pyrG (SAMEA4530655_03043, A0A239SKS8)
  UTP + L-glutamine + ATP + H2O = CTP + L-glutamate + ADP + phosphate + 2 H(+) [RHEA:26426]
  UTP + NH4(+) + ATP = CTP + ADP + phosphate + 2 H(+) [RHEA:16597]
  L-glutamine + H2O = L-glutamate + NH4(+) [RHEA:15889]
